One subsystem of Mycolicibacterium sp. 46.1-1 (Dengtongchu/Genome-metabolic-model), a genome-scale metabolic model of Mycolicibacterium sp.: 3 reactions and 5 genes.
The model file names no subsystems; reactions are grouped by the subsystem or pathway that their identifiers have in BiGG, VMH, KEGG or MetaCyc, so a group may be only a fragment of its pathway.

1. Potassium transport out via proton antiport
   H+ [extracellular space] + Potassium [cytosol] → H+ [cytosol] + Potassium [extracellular space]
   Genes: NODE_2_length_509190_cov_56_511901_84 or NODE_2_length_509190_cov_56_511901_85
   Rhea 29467, 29468; MetaNetX MNXR100939

2. Nitrite transport, extracellular
   Nitrite [cytosol] ⇌ Nitrite [extracellular space]
   Genes: NODE_19_length_117338_cov_49_633373_40 or NODE_4_length_441011_cov_45_197892_146
   Rhea 28983, 28984; MetaNetX MNXR101912

3. Cation Diffusion Facilitator (Cdf) Tcdb:2.A.4.2.3
   Zinc [extracellular space] → Zinc [cytosol]
   Genes: NODE_39_length_39760_cov_46_723355_9

Subsystem: Channel-type facilitator